Organism: Paenibacillus macerans. Proteins placed by automatic annotation (unreviewed entries).

Member: cytochrome-c oxidase (EC 7.1.1.9). Genes: ctaD (DJ90_4234, A0A090Z808)
  4 Fe(II)-[cytochrome c] + O2 + 8 H(+)(in) = 4 Fe(III)-[cytochrome c] + 2 H2O + 4 H(+)(out) [RHEA:11436]
Member: cytochrome-c oxidase (EC 7.1.1.9). Genes: qoxB (DJ90_6251, A0A090ZML0)
  4 Fe(II)-[cytochrome c] + O2 + 8 H(+)(in) = 4 Fe(III)-[cytochrome c] + 2 H2O + 4 H(+)(out) [RHEA:11436]
  2 a quinol + O2 = 2 a quinone + 2 H2O [RHEA:55376]

Pathway: oxidative phosphorylation (energy metabolism) in Paenibacillus macerans.
